5-phospho-alpha-D-ribose 1-diphosphate biosynthesis in Neodiprion lecontei

Class: Metabolic intermediate biosynthesis. Proteins placed by automatic annotation (unreviewed entries).

Sub-pathway: 5-phospho-alpha-D-ribose 1-diphosphate from D-ribose 5-phosphate (route I)
Step 1 of 1: ribose-phosphate diphosphokinase (EC 2.7.6.1). Genes: LOC107218581 (A0A6J0BAL5)
  D-ribose 5-phosphate + ATP = 5-phospho-alpha-D-ribose 1-diphosphate + AMP + H(+) [RHEA:15609]
